Nitrogen metabolism - Pseudoalteromonas luteoviolacea
KEGG pathway plz00910
Organism: Pseudoalteromonas luteoviolacea (Prokaryotes > Bacteria > other Gammaproteobacteria > Pseudoalteromonas)
Derived from the reference map by orthology, which does not show that the pathway is active here.
Class: Metabolism > Energy metabolism

The biological process of the nitrogen cycle is a complex interplay among different microorganisms catalyzing different reactions, where nitrogen is found in various oxidation states ranging from +5 in nitrate to -3 in ammonia. The core nitrogen cycle involves four reduction pathways and two oxidation pathways. Nitrogen fixation is the process of reducing atmospheric molecular nitrogen to ammonia, a biologically useful reduced form incorporated into amino acids and other vital compounds. The ability of fixing atmospheric nitrogen by the nitrogenase enzyme complex is present in restricted prokaryotes (diazotrophs). The other reduction pathways are assimilatory nitrate reduction and dissimilatory nitrate reduction both for conversion to ammonia, and denitrification. Denitrification is a respiration in which nitrate or nitrite is reduced as a terminal electron acceptor under low oxygen or anoxic conditions, producing gaseous nitrogen compounds (N2, NO and N2O) to the atmosphere. The two oxidation pathways are nitrification and anaerobic ammonium oxidation (anammox). Nitrification is the oxidation of ammonia (NH3) with oxygen into nitrite followed by the oxidation of nitrite into nitrate. The first step is performed by ammonia-oxidizing microorganisms (e.g., Nitrosomonas and Nitrosococcus) and the second step by nitrite-oxidizing microorganisms (e.g., Nitrobacter). Anammox is a biochemical process of oxidizing ammonium (NH4+) into dinitrogen gas (N2) using nitrite as an electron acceptor. It occurs in the anammoxosome, a membrane bound compartment inside the cytoplasm, of anammox bacteria (e.g., Planctomycetes).

## Reactions
Ammonia => L-Glutamine. ATP + L-Glutamate + Ammonia <=> ADP + Orthophosphate + L-Glutamine (R00253, EC 6.3.1.2). Catalysed by glutamine synthetase: glnA (S4054249_01085).
L-Glutamate <=> Ammonia. L-Glutamate + NAD+ + H2O <=> 2-Oxoglutarate + Ammonia + NADH + H+ (R00243, EC 1.4.1.2). Catalysed by glutamate dehydrogenase: S4054249_11615.
L-Glutamate <=> Ammonia. L-Glutamate + NADP+ + H2O <=> 2-Oxoglutarate + Ammonia + NADPH + H+ (R00248, EC 1.4.1.13, 1.4.1.4). Catalysed by glutamate dehydrogenase (NADP+): S4054249_09755; glutamate synthase (NADPH) large chain: S4054249_07915, gltB (S4054249_14785); glutamate synthase (NADPH) small chain: S4054249_14780.
L-Glutamine => L-Glutamate. 2 L-Glutamate + NADP+ <=> L-Glutamine + 2-Oxoglutarate + NADPH + H+ (R00114, EC 1.4.1.13). Catalysed by glutamate synthase (NADPH) large chain: S4054249_07915, gltB; glutamate synthase (NADPH) small chain: S4054249_14780.
CO2 => HCO3-. HCO3- + H+ <=> CO2 + H2O (R10092, EC 4.2.1.1). Catalysed by carbonic anhydrase: S4054249_01490.
